# Cell wall organisation > hemicellulose > arabinogalactan > biosynthesis > beta-1,6-glucuronosyltransferase

Organism: Oryza sativa Kitaake
Source: MapMan bin assignment (PLAZA 5.0)

Genes assigned to this bin (1):
- OsKitaake12g227200

Identifier: 21.2.5.1.3
Parent bin: Cell wall organisation > hemicellulose > arabinogalactan > biosynthesis
